# Nucleotide excision repair - Phoenix dactylifera (date palm)
KEGG pathway pda03420
Organism: Phoenix dactylifera (date palm) (Eukaryotes > Plants > Monocots > Palm family)
The steps and any description are KEGG's general ones. This genome's genes are matched to them by orthology.
Class: Genetic Information Processing > Replication and repair

[Genes]
103721207: DNA polymerase I A, chloroplastic-like [K02335; EC 2.7.7.7]
103701991: RING-box protein 1a-like [K03868; EC 2.3.2.32]
103711519: RING-box protein 1a [K03868; EC 2.3.2.32]
120113304: RING-box protein 1a [K03868; EC 2.3.2.32]
103721243: cullin-4-like isoform X2 [K10609]
103696820: LOW QUALITY PROTEIN: DNA damage-binding protein 1 [K10610]
DDB2 (103704021): DNA damage-binding protein 2 isoform X1 [K10140]
RAD4 (103717331): DNA repair protein RAD4 [K10838]
103695556: ubiquitin receptor RAD23d-like [K10839]
103701057: ubiquitin receptor RAD23d-like isoform X1 [K10839]
103710457: ubiquitin receptor RAD23b-like [K10839]
103715340: ubiquitin receptor RAD23d-like isoform X1 [K10839]
103706189: WD repeat-containing protein ATCSA-1-like [K10570]
CHR8 (103708081): DNA excision repair protein CSB [K10841]
103702513: UV-stimulated scaffold protein A homolog [K23720]
NRPB1 (103718915): DNA-directed RNA polymerase II subunit RPB1 [K03006; EC 2.7.7.6]
NRPB2 (103715429): DNA-directed RNA polymerase II subunit RPB2 [K03010; EC 2.7.7.6]
120111859: DNA-directed RNA polymerases II, IV and V subunit 3-like [K03011]
NRPB4 (103723766): DNA-directed RNA polymerase II subunit 4 [K03012]
103716802: DNA-directed RNA polymerases IV and V subunit 4 isoform X1 [K03012]
103706260: DNA-directed RNA polymerases II and IV subunit 5A-like isoform X1 [K03013]
103706261: DNA-directed RNA polymerases II and IV subunit 5A-like isoform X1 [K03013]
NRPB5 (103715863): DNA-directed RNA polymerases II and IV subunit 5A-like [K03013]
103720724: DNA-directed RNA polymerase V subunit 5A-like isoform X1 [K03013]
103714142: DNA-directed RNA polymerases II, IV and V subunit 6A-like [K03014]
103716333: DNA-directed RNA polymerases II, IV and V subunit 6A-like [K03014]
120109125: DNA-directed RNA polymerases II, IV and V subunit 6A-like [K03014]
NRPB7 (103721385): DNA-directed RNA polymerase II subunit RPB7 [K03015]
120108099: DNA-directed RNA polymerase II subunit RPB7 [K03015]
103699115: DNA-directed RNA polymerases II, IV and V subunit 8B-like isoform X1 [K03016]
120109498: LOW QUALITY PROTEIN: DNA-directed RNA polymerases II, IV and V subunit 8B-like [K03016]
103700967: DNA-directed RNA polymerases II, IV and V subunit 9A [K03017]
103711648: DNA-directed RNA polymerases II, IV and V subunit 9A-like [K03017]
103712652: DNA-directed RNA polymerases II, IV and V subunit 9A-like [K03017]
103701345: DNA-directed RNA polymerase subunit 10-like protein [K03007]
103719943: DNA-directed RNA polymerase subunit 10-like protein [K03007]
103723516: DNA-directed RNA polymerases II, IV and V subunit 12 [K03009]
NRPB12 (120105467): DNA-directed RNA polymerases II, IV and V subunit 12 [K03009]
NRPB11 (103706776): DNA-directed RNA polymerases II, IV and V subunit 11 [K03008]
103712337: cyclin-dependent kinase D-1-like [K02202; EC 2.7.11.22, 2.7.11.23]
103716008: uncharacterized protein LOC103716008 [K10842]
103722757: uncharacterized protein LOC103722757 isoform X1 [K10842]
120109312: uncharacterized protein LOC120109312 [K10842]
CYCH;1 (103722997): cyclin-H1-1 isoform X1 [K06634]
103706419: general transcription and DNA repair factor IIH helicase subunit XPB1 [K10843; EC 5.6.2.4]
UVH6 (103718149): general transcription and DNA repair factor IIH helicase subunit XPD [K10844; EC 5.6.2.3]
103708234: general transcription and DNA repair factor IIH subunit TFB5 [K10845]
103714649: general transcription and DNA repair factor IIH subunit TFB1-1-like isoform X1 [K03141]
103707094: general transcription and DNA repair factor IIH subunit TFB1-1-like isoform X1 [K03141]
103702884: general transcription factor IIH subunit 2 [K03142]
103697841: general transcription factor IIH subunit 2-like isoform X1 [K03142]
120107313: general transcription factor IIH subunit 2-like [K03142]
103716019: general transcription and DNA repair factor IIH subunit TFB4 isoform X1 [K03143]
103698213: general transcription and DNA repair factor IIH subunit TFB2 isoform X1 [K03144]
UVH3 (103712347): DNA repair protein UVH3 [K10846]
RPA1A (103704891): replication protein A 70 kDa DNA-binding subunit A [K07466]
103703496: replication protein A 70 kDa DNA-binding subunit A-like [K07466]
103710366: replication protein A 70 kDa DNA-binding subunit B-like [K07466]
103717087: replication protein A 32 kDa subunit A-like [K10739]
103696181: replication protein A 32 kDa subunit B-like [K10739]
103697733: replication protein A 32 kDa subunit B-like isoform X1 [K10739]
113461995: replication protein A 32 kDa subunit B-like isoform X1 [K10739]
103712636: replication protein A 14 kDa subunit isoform X1 [K10740]
UVH1 (103710777): DNA repair endonuclease UVH1 isoform X1 [K10848; EC 3.1.-.-]
ERCC1 (103717364): DNA excision repair protein ERCC-1 [K10849]
103701350: DNA polymerase delta catalytic subunit [K02327; EC 2.7.7.7]
POLD2 (103697101): DNA polymerase delta small subunit isoform X2 [K02328]
120109762: LOW QUALITY PROTEIN: DNA polymerase delta small subunit-like [K02328]
POLD3 (103707345): uncharacterized protein LOC103707345 isoform X1 [K03504]
103713022: DNA polymerase delta subunit 4-like [K03505]
103717385: uncharacterized protein LOC103717385 [K03505]
120103652: DNA polymerase delta subunit 4-like [K03505]
103719838: DNA polymerase epsilon catalytic subunit A isoform X1 [K02324; EC 2.7.7.7]
DPB2 (103708618): DNA polymerase epsilon subunit B [K02325; EC 2.7.7.7]
NF-YB11 (103696670): protein Dr1 homolog [K02326; EC 2.7.7.7]
120105394: DNA polymerase epsilon subunit 3-like [K02326; EC 2.7.7.7]
103704076: proliferating cell nuclear antigen [K04802]
PCNA2 (103713716): proliferating cell nuclear antigen [K04802]
103719406: proliferating cell nuclear antigen-like isoform X1 [K04802]
RFC1 (103707452): replication factor C subunit 1 isoform X1 [K10754]
EMB1968 (103701336): replication factor C subunit 2 [K10755]
RFC2 (103714160): replication factor C subunit 4 [K10755]
103706760: replication factor C subunit 3 [K10756]
103711812: replication factor C subunit 3-like [K10756]
EMB2775 (103723290): replication factor C subunit 3 [K10756]
120112364: replication factor C subunit 3 [K10756]
LIG1 (103712335): DNA ligase 1 [K10747; EC 6.5.1.1, 6.5.1.6, 6.5.1.7]
